Cyanoamino acid metabolism - Flavobacterium alkalisoli
KEGG pathway fak00460
Organism: Flavobacterium alkalisoli (Prokaryotes > Bacteria > Bacteroidota > Flavobacterium)
Projected from a reference pathway through KEGG orthologs, so not all of it need apply to this organism.
Class: Metabolism > Metabolism of other amino acids

Reactions
alpha-Aminopropiononitrile => Alanine. alpha-Aminopropiononitrile + 2 H2O <=> Alanine + Ammonia (R03542, EC 3.5.5.1). Catalysed by nitrilase: FUA48_13790.
gamma-Amino-gamma-cyanobutanoate => Glutamate. gamma-Amino-gamma-cyanobutanoate + 2 H2O <=> Glutamate + Ammonia (R01887, EC 3.5.5.1). Catalysed by nitrilase: FUA48_13790.
L-Asparagine => L-Aspartate. L-Asparagine + H2O <=> L-Aspartate + Ammonia (R00485, EC 3.5.1.1). Catalysed by L-asparaginase: FUA48_02515.
Dhurrin => (S)-4-Hydroxymandelonitrile. Dhurrin + H2O <=> (S)-4-Hydroxymandelonitrile + beta-D-Glucose (R10035, EC 3.2.1.21). Catalysed by beta-glucosidase: bglX (FUA48_10010), bglX (FUA48_10105), FUA48_15160, FUA48_15165, FUA48_15850, bglX (FUA48_00695).
Glycine <=> L-Serine. 5,10-Methylenetetrahydrofolate + Glycine + H2O <=> Tetrahydrofolate + L-Serine (R00945, EC 2.1.2.1). Catalysed by glycine hydroxymethyltransferase: FUA48_16325.
Prunasin => Mandelonitrile. Prunasin + H2O <=> Mandelonitrile + D-Glucose (R02558, EC 3.2.1.21). Catalysed by beta-glucosidase: bglX, FUA48_15160, FUA48_15165, FUA48_15850.
Amygdalin => Prunasin. Prunasin + D-Glucose <=> Amygdalin + H2O (R02985, EC 3.2.1.21). Catalysed by beta-glucosidase: bglX, FUA48_15160, FUA48_15165, FUA48_15850.
Lotaustralin => (2R)-2-Hydroxy-2-methylbutanenitrile. Lotaustralin + H2O <=> (2R)-2-Hydroxy-2-methylbutanenitrile + beta-D-Glucose (R10039, EC 3.2.1.21). Catalysed by beta-glucosidase: bglX, FUA48_15160, FUA48_15165, FUA48_15850.
Linamarin => Acetone cyanohydrin. Linamarin + H2O <=> Acetone cyanohydrin + beta-D-Glucose (R10040, EC 3.2.1.21). Catalysed by beta-glucosidase: bglX, FUA48_15160, FUA48_15165, FUA48_15850.
